D-Alanine metabolism in Serratia proteamaculans (strain 568)
Subsystem of Path2Models BMID000000140805, a genome-scale metabolic model of Serratia proteamaculans (strain 568). It holds 2 reactions and 23 genes.
The model assigns no subsystems; reactions are grouped by the KEGG pathway of their KEGG reaction, so a group may be only a fragment of its pathway. Arrows are two-way because the pipeline did not curate directions.

1. D-alanine:D-alanine ligase (ADP-forming), EC 6.3.2.4
   H(+) + D-alanyl-D-alanine + ADP + phosphate <=> 2 D-alanine zwitterion + ATP  (intracellular)
   Genes: Spro_0763 or Spro_1367 or MetaCyc_GI55_791_MONOMER or MetaCyc_GI55_1417_MONOMER
   KEGG R01150

2. alanine racemase, EC 5.1.1.1
   D-alanine zwitterion <=> L-alanine zwitterion  (intracellular)
   Genes: Spro_2745 or Spro_4448 or Spro_4573 or Spro_4592 or MetaCyc_GI55_602_MONOMER or MetaCyc_GI55_1612_MONOMER or MetaCyc_GI55_2330_MONOMER or MetaCyc_GI55_2738_MONOMER or MetaCyc_GI55_2806_MONOMER or MetaCyc_GI55_3690_MONOMER or MetaCyc_GI55_3915_MONOMER or MetaCyc_GI55_3917_MONOMER or MetaCyc_GI55_4292_MONOMER or MetaCyc_GI55_4368_MONOMER or MetaCyc_GI55_4535_MONOMER or MetaCyc_GI55_4553_MONOMER or MetaCyc_GI55_4666_MONOMER or MetaCyc_GI55_4685_MONOMER or MetaCyc_GI55_4890_MONOMER
   KEGG R00401